# Vibrio harveyi VH2

Carbohydrate-active enzymes of this genome, by CAZy family (locus or protein name [GenBank protein]).
Taxonomy ID: 669
Lineage: cellular organisms; Bacteria; Pseudomonadati; Pseudomonadota; Gammaproteobacteria; Vibrionales; Vibrionaceae; Vibrio; group; Vibrio harveyi
Glycoside Hydrolases (GH) in 61 proteins; GlycosylTransferases (GT) in 33 proteins; Polysaccharide Lyases (PL) in 5 proteins; Carbohydrate Esterases (CE) in 3 proteins; Auxiliary Activitys (AA) in 2 proteins; Carbohydrate-Binding Modules (CBM) in 24 proteins

GH1
  AKG93_019605 [XPZ14153.1]
  AKG93_021390 [XPZ14489.1]
GH2
  AKG93_013285 (EbgA) [XPZ10452.1]
  AKG93_018665 [XPZ13976.1]
GH3
  AKG93_003225 (NagZ) [XPZ11560.1]
GH4
  AKG93_012535 [XPZ10307.1]
  AKG93_014690 [XPZ10698.1]
GH9
  AKG93_013700 [XPZ10532.1]
GH13
  AKG93_020005 [XPZ14220.1]
  AKG93_021875 [XPZ12632.1]
  AKG93_004120 (TreC) [XPZ11725.1]
  AKG93_020285 [XPZ14273.1]
  AKG93_020290 [XPZ14274.1]
  AKG93_025805 (AmyS) [XPZ13380.1]
  AKG93_023785 [XPZ12997.1]
  AKG93_022085 [XPZ12673.1]
  AKG93_000620 [XPZ11067.1]
GH18
  AKG93_024180 [XPZ13075.1]
GH18+CBM5
  AKG93_021340 [XPZ14479.1]
GH18+CBM73
  AKG93_025695 [XPZ13364.1]
GH19+CBM5
  AKG93_003635 [XPZ11633.1]
GH20
  AKG93_023680 [XPZ12977.1]
  AKG93_004440 [XPZ11766.1]
  AKG93_013710 [XPZ10534.1]
GH23
  AKG93_018175 [XPZ13881.1]
  AKG93_003280 [XPZ11571.1]
  AKG93_003255 (SltY) [XPZ11566.1]
  AKG93_019225 [XPZ14501.1]
  AKG93_003880 (MltF) [XPZ11678.1]
  AKG93_013210 (MltC) [XPZ10438.1]
  AKG93_014555 (MltC) [XPZ10691.1]
GH23+CBM50+CBM50+CBM50
  AKG93_012715 [XPZ10342.1]
GH32
  AKG93_006300 [XPZ12117.1]
GH36
  AKG93_013275 [XPZ10450.1]
  AKG93_007225 [XPZ12298.1]
  AKG93_006920 [XPZ12238.1]
GH38
  AKG93_023920 (MngB) [XPZ13024.1]
GH63
  AKG93_021580 (YgjK) [XPZ12577.1]
GH73
  AKG93_004570 (FlgJ) [XPZ11790.1]
GH77
  AKG93_021860 (MalQ) [XPZ12629.1]
GH88
  AKG93_020560 [XPZ14326.1]
GH92
  AKG93_022475 [XPZ12743.1]
  AKG93_022455 [XPZ12739.1]
  AKG93_022465 [XPZ12741.1]
  AKG93_022460 [XPZ12740.1]
  AKG93_022470 [XPZ12742.1]
GH94
  AKG93_013715 [XPZ10535.1]
GH102
  AKG93_013100 (MltA) [XPZ10417.1]
GH103
  AKG93_004990 [XPZ11872.1]
GH133
  AKG93_020300 [XPZ14276.1]
GHnc
  AKG93_008445 [XPZ09533.1]
  AKG93_005135 [XPZ11900.1]
  AKG93_013950 [XPZ10581.1]
  AKG93_025105 [XPZ13252.1]
GT1
  AKG93_002440 [XPZ11409.1]
GT2
  AKG93_007175 [XPZ12288.1]
  AKG93_008125 [XPZ09471.1]
  AKG93_005075 [XPZ11888.1]
  AKG93_018460 [XPZ13937.1]
  AKG93_001715 [XPZ11270.1]
  AKG93_001710 [XPZ11269.1]
  AKG93_011170 [XPZ10047.1]
  AKG93_001760 [XPZ11279.1]
GT4
  AKG93_008160 [XPZ09478.1]
  AKG93_008165 [XPZ09479.1]
  AKG93_001885 [XPZ11303.1]
  AKG93_001865 [XPZ11299.1]
  AKG93_008155 [XPZ09477.1]
  AKG93_018280 [XPZ13902.1]
  AKG93_008130 [XPZ09472.1]
  AKG93_018265 [XPZ13899.1]
GT5
  AKG93_005795 (GlgA) [XPZ12022.1]
GT9
  AKG93_001790 (WaaF) [XPZ11285.1]
  AKG93_001720 [XPZ11271.1]
GT19
  AKG93_012760 (LpxB) [XPZ10351.1]
GT25
  AKG93_001795 [XPZ11286.1]
GT28
  AKG93_002820 (MurG) [XPZ11482.1]
GT30
  AKG93_001785 (WaaA) [XPZ11284.1]
GT35
  AKG93_021855 [XPZ12628.1]
GT51
  AKG93_013765 (MrcB) [XPZ10545.1]
  AKG93_015365 [XPZ10819.1]
  AKG93_021870 (MtgA) [XPZ12631.1]
GT119
  AKG93_002815 (FtsW) [XPZ11481.1]
  AKG93_020865 (RodA) [XPZ14386.1]
  AKG93_004170 (RodA) [XPZ12479.1]
GT121
  AKG93_008145 [XPZ09475.1]
GTnc
  AKG93_008140 [XPZ09474.1]
PL6
  AKG93_006480 [XPZ12153.1]
PL17
  AKG93_006540 [XPZ12164.1]
  AKG93_006535 [XPZ12163.1]
PL29
  AKG93_020575 [XPZ14329.1]
PL38
  AKG93_006490 [XPZ12155.1]
CE9
  AKG93_021270 (NagA) [XPZ14465.1]
  AKG93_004765 (NagA) [XPZ11829.1]
CE11
  AKG93_002845 (LpxC) [XPZ11487.1]
AA10+CBM5
  AKG93_021500 [XPZ14519.1]
  AKG93_009210 [XPZ12504.1]
CBM5
  AKG93_023095 [XPZ12863.1]
CBM5+CBM73
  AKG93_008055 [XPZ12457.1]
CBM5+CBM73+GH18
  AKG93_012955 [XPZ10389.1]
CBM5+GH18+CBM5
  AKG93_016290 [XPZ13511.1]
CBM34+GH13
  AKG93_011670 (MalZ) [XPZ10141.1]
CBM41+CBM48+GH13
  AKG93_021695 (PulA) [XPZ12599.1]
CBM48+GH13
  AKG93_020025 (GlgX) [XPZ14223.1]
  AKG93_021865 (GlgB) [XPZ12630.1]
CBM50
  AKG93_024015 [XPZ13043.1]
  AKG93_014080 [XPZ10597.1]
  AKG93_025360 [XPZ13302.1]
  AKG93_000900 [XPZ11122.1]
CBM50+CBM50+CBM50
  AKG93_015685 [XPZ10880.1]
CBM69
  AKG93_020010 [XPZ14511.1]
CBM73+GH18
  AKG93_025365 [XPZ13303.1]